Organism: [Enterobacter] lignolyticus SCF1. Proteins placed by automatic annotation (unreviewed entries).

Sub-pathway: indole and pyruvate from L-tryptophan
Step 1 of 1: tryptophanase (EC 4.1.99.1). Genes: tnaA (Entcl_2391, E3G854)
  L-tryptophan + H2O = indole + pyruvate + NH4(+) [RHEA:19553]

Pathway: L-tryptophan degradation via pyruvate pathway (amino-acid degradation) in [Enterobacter] lignolyticus SCF1.
